A KEGG organism pathway
Organism: Streptococcus parauberis (Prokaryotes > Bacteria > Bacilli > Streptococcus)
Derived from the reference map by orthology, which does not show that the pathway is active here.

[Reactions]
L-Aspartate => L-Asparagine. ATP + L-Aspartate + Ammonia <=> AMP + Diphosphate + L-Asparagine (R00483, EC 6.3.1.1). Catalysed by aspartate--ammonia ligase: STP_1151.
L-Asparagine => L-Aspartate. L-Asparagine + H2O <=> L-Aspartate + Ammonia (R00485, EC 3.5.1.1). Catalysed by L-asparaginase: asnB (STP_0171).
Glycine <=> L-Serine. 5,10-Methylenetetrahydrofolate + Glycine + H2O <=> Tetrahydrofolate + L-Serine (R00945, EC 2.1.2.1). Catalysed by glycine hydroxymethyltransferase: glyA (STP_0687).

Name of this pathway: Cyanoamino acid metabolism - Streptococcus parauberis
KEGG pathway stk00460
Class: Metabolism > Metabolism of other amino acids
